Organism: Schrenkiella parvula
Source: MapMan bin assignment (PLAZA 5.0)

Genes assigned to this bin (8):
Sp1g15460, Sp1g15470, Sp1g20130, Sp3g12480, Sp5g18490, Sp6g23690, SpUn0033_0080, SpUn0033_0090

MapMan bin: Multi-process regulation > phosphatidylinositol and inositol phosphate system > degradation > SAC phosphoinositide phosphatase activities > SAC-group-I phosphoinositide 3,5-phosphatase
Identifier: 27.5.2.7.1
Parent bin: Multi-process regulation > phosphatidylinositol and inositol phosphate system > degradation > SAC phosphoinositide phosphatase activities
